Isopentenyl diphosphate biosynthesis via DXP pathway in Thermoactinomyces daqus

Class: Isoprenoid biosynthesis. Proteins placed by automatic annotation (unreviewed entries).

Sub-pathway: isopentenyl diphosphate from 1-deoxy-D-xylulose 5-phosphate
Step 1 of 6: 1-deoxy-D-xylulose-5-phosphate reductoisomerase (EC 1.1.1.267). Genes: dxr (H1164_14315, A0A7W1XCK4)
  2-C-methyl-D-erythritol 4-phosphate + NADP(+) = 1-deoxy-D-xylulose 5-phosphate + NADPH + H(+) [RHEA:13717]
Step 2 of 6: 2-C-methyl-D-erythritol 4-phosphate cytidylyltransferase (EC 2.7.7.60). Genes: ispD (H1164_05625, A0A7W2AGP3)
  2-C-methyl-D-erythritol 4-phosphate + CTP + H(+) = 4-CDP-2-C-methyl-D-erythritol + diphosphate [RHEA:13429]
Step 3 of 6: 4-(cytidine 5'-diphospho)-2-C-methyl-D-erythritol kinase (EC 2.7.1.148). Genes: ispE (H1164_05990, A0A7W1X9D8)
  4-CDP-2-C-methyl-D-erythritol + ATP = 4-CDP-2-C-methyl-D-erythritol 2-phosphate + ADP + H(+) [RHEA:18437]
Step 4 of 6: 2-C-methyl-D-erythritol 2,4-cyclodiphosphate synthase (EC 4.6.1.12). Genes: ispF (H1164_05620, A0A7W1X993)
  4-CDP-2-C-methyl-D-erythritol 2-phosphate = 2-C-methyl-D-erythritol 2,4-cyclic diphosphate + CMP [RHEA:23864]
Step 5 of 6: (E)-4-hydroxy-3-methylbut-2-enyl-diphosphate synthase (flavodoxin) (EC 1.17.7.3). Genes: ispG (H1164_13720, A0A7W2AJM7)
  (2E)-4-hydroxy-3-methylbut-2-enyl diphosphate + oxidized [flavodoxin] + H2O + 2 H(+) = 2-C-methyl-D-erythritol 2,4-cyclic diphosphate + reduced [flavodoxin] [RHEA:43604]
Step 6 of 6: 4-hydroxy-3-methylbut-2-enyl diphosphate reductase (EC 1.17.7.4). Genes: ispH (H1164_10425, A0A7W1XAX0)
  isopentenyl diphosphate + 2 oxidized [2Fe-2S]-[ferredoxin] + H2O = (2E)-4-hydroxy-3-methylbut-2-enyl diphosphate + 2 reduced [2Fe-2S]-[ferredoxin] + 2 H(+) [RHEA:24488]
  dimethylallyl diphosphate + 2 oxidized [2Fe-2S]-[ferredoxin] + H2O = (2E)-4-hydroxy-3-methylbut-2-enyl diphosphate + 2 reduced [2Fe-2S]-[ferredoxin] + 2 H(+) [RHEA:24825]
